AGORA2 Actinomyces ihuae DSM 100538: Fructose and mannose metabolism
Organism: Actinomyces ihuae DSM 100538
13 reactions and 14 genes.

- D-Fructose 1-phosphate <=> Dihydroxyacetone phosphate + D-Glyceraldehyde in the cytosol. D-Fructose 1-Phosphate D-Glyceraldehyde-3-Phosphate-Lyase (EC 4.1.2.13), encoded by GCF_001457875__.RAST.CDS.1448.
- L-fucose <=> L-fuculose in the cytosol. L-fucose isomerase (EC 5.3.1.25), encoded by GCF_001457875__.RAST.CDS.1717.
- GDP + H+ + D-Mannose 1-phosphate => GDP-alpha-D-mannose(2-) + phosphate in the cytosol. Mannose-1-Phosphate Guanylyltransferase (GDP) (EC 2.7.7.22), encoded by GCF_001457875__.RAST.CDS.183.
- H2O + mannotriose (beta-1,4) <=> D-Galactose + Melibiose in the cytosol. Alpha-galactosidase (EC 3.2.1.22), encoded by GCF_001457875__.RAST.CDS.1783.
- D-Mannitol + NAD+ <=> D-Fructose + H+ + NADH in the cytosol. D-mannitol dehydrogenase (EC 1.1.1.67, 1.1.1.11), encoded by GCF_001457875__.RAST.CDS.1795.
- ATP + D-Fructose => ADP + D-Fructose 6-phosphate + H+ in the cytosol. Hexokinase (D-Fructose:ATP) (EC 2.7.1.1, 2.7.1.4), encoded by GCF_001457875__.RAST.CDS.1163.
- D-Mannose 6-phosphate <=> D-Fructose 6-phosphate in the cytosol. Mannose-6-Phosphate Isomerase (EC 5.3.1.8), encoded by GCF_001457875__.RAST.CDS.265.
- D-glucose <=> D-Fructose in the cytosol. xylose isomerase (EC 5.3.1.5), encoded by GCF_001457875__.RAST.CDS.1909.
- D-Mannose 1-phosphate <=> D-Mannose 6-phosphate in the cytosol. Phosphomannomutase (EC 5.4.2.8), encoded by GCF_001457875__.RAST.CDS.174.
- L-Rhamnose <=> L-Rhamnulose in the cytosol. L-rhamnose isomerase (EC 5.3.1.14), encoded by GCF_001457875__.RAST.CDS.1669.
- ATP + L-Rhamnulose => ADP + H+ + L-Rhamnulose 1-phosphate in the cytosol. rhamnulokinase (EC 2.7.1.5), encoded by GCF_001457875__.RAST.CDS.1668 or GCF_001457875__.RAST.CDS.1716.
- NAD+ + D-glucitol => D-Fructose + H+ + NADH in the cytosol. D-Sorbitol Dehydrogenase (D-Fructose Producing) (EC 1.1.1.14, 1.1.1.15), encoded by GCF_001457875__.RAST.CDS.1923.
- NADPH + L-Sorbose 1-phosphate <=> NADP+ + D-Sorbitol 6-phosphate in the cytosol. L-sorbose 1-phosphate reductase (EC 1.1.1.-), encoded by GCF_001457875__.RAST.CDS.1706.

Genes: GCF_001457875__.RAST.CDS.1448, GCF_001457875__.RAST.CDS.1717, GCF_001457875__.RAST.CDS.1163, GCF_001457875__.RAST.CDS.183, GCF_001457875__.RAST.CDS.265, GCF_001457875__.RAST.CDS.1783, GCF_001457875__.RAST.CDS.1795, GCF_001457875__.RAST.CDS.174, GCF_001457875__.RAST.CDS.1669, GCF_001457875__.RAST.CDS.1668, GCF_001457875__.RAST.CDS.1716, GCF_001457875__.RAST.CDS.1923, GCF_001457875__.RAST.CDS.1706, GCF_001457875__.RAST.CDS.1909